# Protein biosynthesis > ribosome biogenesis > large ribosomal subunit (LSU) > LSU proteome > component RPL23a

Organism: Lactuca sativa
Source: MapMan bin assignment (PLAZA 5.0)

Genes assigned to this bin (3):
- Lsat_1_v5_gn_2_115940
- Lsat_1_v5_gn_8_16880
- Lsat_1_v5_gn_9_66280

Identifier: 17.1.2.1.24
Parent bin: Protein biosynthesis > ribosome biogenesis > large ribosomal subunit (LSU) > LSU proteome
